Purine nucleoside salvage in Taibaiella lutea

Class: Purine metabolism. Proteins placed by automatic annotation (unreviewed entries).

Other members. Genes: F0919_08505 (A0A5M6CI10)
